# Sulfoquinovose metabolism - Caenibius sp. WL
KEGG pathway caen00566
Organism: Caenibius sp. WL (Prokaryotes > Bacteria > Alphaproteobacteria > Caenibius)
Derived from the reference map by orthology, which does not show that the pathway is active here.
Only part of this genome's gene assignments is listed here.

Reactions:
  (2R)-3-Sulfolactate <=> 3-Sulfopyruvate. (2R)-3-Sulfolactate + NAD+ <=> 3-Sulfopyruvate + NADH + H+ (R07136, EC 1.1.1.37). Catalysed by malate dehydrogenase: mdh (K5X80_08315).
